One subsystem of EMBL GEMs Pseudoalteromonas rubra SCSIO 6842, a genome-scale metabolic model of Pseudoalteromonas rubra SCSIO 6842: 4 reactions and 2 genes.
The model file names no subsystems; reactions are grouped by the subsystem or pathway that their identifiers have in BiGG, VMH, KEGG or MetaCyc, so a group may be only a fragment of its pathway.

1. FORAMD, EC 3.5.1.49
   H2O + Formamide → Formate + Ammonium  (cytosol)

2. Glyoxalate carboligase, EC 4.1.1.47
   2 Glyoxylate + H+ → CO2 + 2 Hydroxy 3 oxopropanoate  (cytosol)

3. 2 hydroxy 3 oxopropionate reductase  NAD, EC 1.1.1, 1.1.1.60
   (R)-Glycerate + NAD+ ⇌ H+ + NADH + 2 Hydroxy 3 oxopropanoate  (cytosol)
   Genes: WP_058795648.1

4. Maltodextrin glucosidase  dextrin
   2 H2O + Dextrin → 2 D-Glucose  (cytosol)
   Genes: WP_058795288.1

Genes: WP_058795648.1, WP_058795288.1

Subsystem: Carbohydrates and related molecules